# Secondary metabolism > terpenoids > carotenoid biosynthesis > xanthophylls > carotenoid hydroxylase activities > carotenoid beta-ring hydroxylase (BCH)

Organism: Zea mays
Source: MapMan bin assignment (MapMan store resource 537)

Genes assigned to this bin (4):
LOC732825, LOC100281693, LOC732775, LOC103631225

Identifier: 9.1.6.2.1.1
Parent bin: Secondary metabolism > terpenoids > carotenoid biosynthesis > xanthophylls > carotenoid hydroxylase activities
